EMBL GEMs Acetobacterium dehalogenans DSM 11527: Tyrosine metabolism
Organism: Acetobacterium dehalogenans DSM 11527
3 reactions and 1 gene.
The model file names no subsystems; reactions are grouped by the subsystem or pathway that their identifiers have in BiGG, VMH, KEGG or MetaCyc, so a group may be only a fragment of its pathway.

1. 5 carboxymethyl 2 hydroxymuconate delta isomerase, EC 5.3.3.10
   5-Carboxymethyl-2-hydroxymuconate => 5-Carboxy-2-oxohept-3-enedioate  (cytosol)

2. 2-hydroxyhepta-2,4-diene-1,7-dioate isomerase
   2-Hydroxyhepta-2-4-dienedioate <=> 2-Oxohept-3-ene-1,7-dioate  (cytosol)
   Genes: WP_026395261.1

3. 2-oxo-hept-3-ene-1,7-dioate hydratase, EC 4.2.1.-
   H2O + 2-Oxohept-3-ene-1,7-dioate => 2,4-Dihydroxyhept-2-enedioate  (cytosol)